Tryptophan metabolism - Arthrobacter sunyaminii
KEGG pathway asun00380
Organism: Arthrobacter sunyaminii (Prokaryotes > Bacteria > Actinomycetota > Arthrobacter)
Genes are placed on KEGG's reference pathway by orthology. The organism may not use every step.
Class: Metabolism > Amino acid metabolism

[Reactions]
L-Tryptophan => L-Formylkynurenine. L-Tryptophan + Oxygen <=> L-Formylkynurenine (R00678, EC 1.13.11.11). Catalysed by tryptophan 2,3-dioxygenase: kynA (KG104_16125).
3-Hydroxy-L-kynurenine => 3-Hydroxyanthranilate. 3-Hydroxy-L-kynurenine + H2O <=> 3-Hydroxyanthranilate + L-Alanine (R02668, EC 3.7.1.3). Catalysed by kynureninase: KG104_09540.
3-Hydroxyanthranilate => Cinnavalininate. 2 3-Hydroxyanthranilate + 4 Oxygen <=> Cinnavalininate + 2 Superoxide + 2 Hydrogen peroxide + 2 H+ (R02670, EC 1.11.1.21, 1.11.1.6). Catalysed by catalase: KG104_04395, KG104_14830, KG104_17245; catalase-peroxidase: katG (KG104_15020).
Indole-3-acetaldehyde => Indole-3-acetate. Indole-3-acetaldehyde + NAD+ + H2O <=> Indole-3-acetate + NADH + H+ (R02678, EC 1.2.1.3). Catalysed by aldehyde dehydrogenase (NAD+): KG104_10140, KG104_15670, KG104_00365.
(Indol-3-yl)acetamide => Indole-3-acetate. (Indol-3-yl)acetamide + H2O <=> Indole-3-acetate + Ammonia (R03096, EC 3.5.1.4). Catalysed by amidase: KG104_00380.
L-Formylkynurenine => Formylanthranilate. L-Formylkynurenine + H2O <=> Formylanthranilate + L-Alanine (R03936, EC 3.7.1.3). Catalysed by kynureninase: KG104_09540.
L-Kynurenine => Anthranilate. L-Kynurenine + H2O <=> Anthranilate + L-Alanine (R00987, EC 3.7.1.3). Catalysed by kynureninase: KG104_09540.
2-Oxoadipate => Glutaryl-CoA. 2-Oxoadipate + CoA + NAD+ <=> Glutaryl-CoA + CO2 + NADH + H+ (R01933, EC 1.2.1.-). Catalysed by dihydrolipoyl dehydrogenase: lpdA (KG104_07125), lpdA (KG104_10075).
Glutaryl-CoA => Crotonoyl-CoA. Glutaryl-CoA + Electron-transferring flavoprotein <=> Crotonoyl-CoA + Reduced electron-transferring flavoprotein + CO2 (R02488, EC 1.3.8.6). Catalysed by glutaryl-CoA dehydrogenase: KG104_05825, KG104_08780, KG104_14690, KG104_01530.
Crotonoyl-CoA => (S)-3-Hydroxybutanoyl-CoA. (S)-3-Hydroxybutanoyl-CoA <=> Crotonoyl-CoA + H2O (R03026, EC 4.2.1.17). Catalysed by enoyl-CoA hydratase: KG104_10145.
Acetoacetyl-CoA => Acetyl-CoA. 2 Acetyl-CoA <=> CoA + Acetoacetyl-CoA (R00238, EC 2.3.1.9). Catalysed by acetyl-CoA C-acetyltransferase: KG104_07625, KG104_08910, KG104_08975, KG104_09555, KG104_14465.
5-Hydroxyindoleacetaldehyde => 5-Hydroxyindoleacetate. 5-Hydroxyindoleacetaldehyde + NAD+ + H2O <=> 5-Hydroxyindoleacetate + H+ + NADH (R04903, EC 1.2.1.3). Catalysed by aldehyde dehydrogenase (NAD+): KG104_10140, KG104_15670, KG104_00365.

[Compounds on the reference map, across all species]
Acetyl-CoA; L-Tryptophan; Anthranilate; 2-Oxoadipate; L-Kynurenine; Indolepyruvate; Acetoacetyl-CoA; Tryptamine; Indole; Glutaryl-CoA; 3-Hydroxyanthranilate; Indole-3-acetaldehyde; 5-Hydroxy-L-tryptophan; Serotonin; Crotonoyl-CoA; Indole-3-acetate; Indole-3-ethanol; N-Acetylserotonin; 7,8-Dihydroxykynurenate; (S)-3-Hydroxybutanoyl-CoA; 7,8-Dihydro-7,8-dihydroxykynurenate; 4-(2-Aminophenyl)-2,4-dioxobutanoate; Melatonin; 4-Hydroxy-2-quinolinecarboxylic acid; 2-Aminophenol; 2-Aminophenoxazin-3-one; N-Acetylisatin; 2-Aminomuconate; N-Acetylindoxyl; Xanthurenic acid; (Indol-3-yl)acetamide; L-Formylkynurenine; 2,3-Dihydroxyindole; Indole-3-acetaldehyde oxime; 3-Indoleacetonitrile; 3-Hydroxy-L-kynurenine; (Indol-3-yl)glycolaldehyde; gamma-Oxalocrotonate; 2-Formylaminobenzaldehyde; Quinolinate; 2-Aminomuconate semialdehyde; 2-Amino-3-carboxymuconate semialdehyde; 5-Hydroxyindoleacetaldehyde; 5-Hydroxyindoleacetate; 3-Hydroxykynurenamine; 4,8-Dihydroxyquinoline; 5-Hydroxykynurenamine; 4,6-Dihydroxyquinoline; Cinnavalininate; 5-(3'-Carboxy-3'-oxopropenyl)-4,6-dihydroxypicolinate; Formyl-N-acetyl-5-methoxykynurenamine; 6-Hydroxymelatonin; 3-Methylindolepyruvate; 4-(2-Amino-3-hydroxyphenyl)-2,4-dioxobutanoate; 5-Hydroxyindolepyruvate; Formyl-5-hydroxykynurenamine; 5-Hydroxy-N-formylkynurenine; 5-Hydroxykynurenine; 4-(2-Amino-5-hydroxyphenyl)-2,4-dioxobutanoate; Formylanthranilate; 5-(2'-Formylethyl)-4,6-dihydroxypicolinate; 5-(2'-Carboxyethyl)-4,6-dihydroxypicolinate; 5-(3'-Carboxy-3'-oxopropyl)-4,6-dihydroxypicolinate; Indoxyl; 5-Methoxytryptamine; 5-Methoxyindoleacetate; 6-Hydroxykynurenate; 8-Methoxykynurenate; 3-Methoxyanthranilate; 5-Hydroxyindoleacetylglycine; 3-Methyldioxyindole; 2-Formaminobenzoylacetate; Glucobrassicin; N-Methylserotonin; N-Methyltryptamine; Skatole; Picolinic acid; Indolylmethylthiohydroximate; Indolylmethyl-desulfoglucosinolate; S-(Indolylmethylthiohydroximoyl)-L-cysteine; N-Hydroxyl-tryptamine; (R)-(Indol-3-yl)lactate; 2-Oxoindole-3-acetate

[Related pathways]
Glycolysis / Gluconeogenesis; Benzoate degradation; Phenylalanine, tyrosine and tryptophan biosynthesis; Aminobenzoate degradation; Nicotinate and nicotinamide metabolism
